Fluorobenzoate degradation - Burkholderia sola
KEGG pathway bsoa00364
Organism: Burkholderia sola (Prokaryotes > Bacteria > Betaproteobacteria > Burkholderia)
Derived from the reference map by orthology, which does not show that the pathway is active here.
Only part of this genome's gene assignments is listed here.
Class: Metabolism > Xenobiotics biodegradation and metabolism

Reactions
  Bromoxynil => 3,5-Dibromo-4-hydroxybenzamide. Bromoxynil + H2O <=> 3,5-Dibromo-4-hydroxybenzamide (R07780, EC 4.2.1.84). Catalysed by nitrile hydratase subunit alpha: nthA (ACVQKU_26170); nitrile hydratase subunit beta: nthB (ACVQKU_26175).
  2-Fluorobenzoate => 2-Fluorocyclohexadiene-cis,cis-1,2-diol-1-carboxylate. 2-Fluorobenzoate + NADH + H+ + Oxygen <=> 2-Fluorocyclohexadiene-cis,cis-1,2-diol-1-carboxylate + NAD+ (R08100, EC 1.14.12.10). Catalysed by benzoate/toluate 1,2-dioxygenase subunit beta: benB (ACVQKU_32405).
  2-Fluorobenzoate => 6-Fluorocyclohexadiene-cis,cis-1,2-diol-1-carboxylate. 2-Fluorobenzoate + NADH + H+ + Oxygen <=> 6-Fluorocyclohexadiene-cis,cis-1,2-diol-1-carboxylate + NAD+ (R08101, EC 1.14.12.10). Catalysed by benzoate/toluate 1,2-dioxygenase subunit beta: benB.
  3-Fluorocatechol => 2-Fluoro-cis,cis-muconate. 3-Fluorocatechol + Oxygen <=> 2-Fluoro-cis,cis-muconate (R08114, EC 1.13.11.1). Catalysed by catechol 1,2-dioxygenase: catA (ACVQKU_29035).
  4-Fluorocatechol => 3-Fluoro-cis,cis-muconate. 4-Fluorocatechol + Oxygen <=> 3-Fluoro-cis,cis-muconate (R08115, EC 1.13.11.1). Catalysed by catechol 1,2-dioxygenase: catA.
  3-Fluorobenzoate => 3-Fluorocyclohexadiene-cis,cis-1,2-diol-1-carboxylate. 3-Fluorobenzoate + NADH + Oxygen + H+ <=> 3-Fluorocyclohexadiene-cis,cis-1,2-diol-1-carboxylate + NAD+ (R08108, EC 1.14.12.10). Catalysed by benzoate/toluate 1,2-dioxygenase subunit beta: benB.
  3-Fluorobenzoate => 5-Fluorocyclohexadiene-cis,cis-1,2-diol-1-carboxylate. 3-Fluorobenzoate + NADH + H+ + Oxygen <=> 5-Fluorocyclohexadiene-cis,cis-1,2-diol-1-carboxylate + NAD+ (R08109, EC 1.14.12.10). Catalysed by benzoate/toluate 1,2-dioxygenase subunit beta: benB.
  4-Fluorobenzoate => 4-Fluorocyclohexadiene-cis,cis-1,2-diol-1-carboxylate. 4-Fluorobenzoate + NADH + H+ + Oxygen <=> 4-Fluorocyclohexadiene-cis,cis-1,2-diol-1-carboxylate + NAD+ (R08110, EC 1.14.12.10). Catalysed by benzoate/toluate 1,2-dioxygenase subunit beta: benB.
